Clusters of the STRING functional association network
Organism: Methanosphaerula palustris E1-9c

Bacterial chemotaxis: MPAL_RS05350, MPAL_RS05355, MPAL_RS08795, MPAL_RS17320, cheD, MPAL_RS09245, MPAL_RS09250, cheB-2, MPAL_RS09260, MPAL_RS14760
Protein-glutamine glutaminase activity, and CheC-like family: cheD, MPAL_RS09245, MPAL_RS09250, cheB-2, MPAL_RS09260
Mixed, incl. Demethylation, and HPT domain superfamily: MPAL_RS06665, MPAL_RS06670, MPAL_RS14400, MPAL_RS06680, cheB
Ribosome biogenesis, and Preribosome: rps8e, rpl7ae, rsmA, MPAL_RS03045, rlmE, MPAL_RS05975, MPAL_RS07780, MPAL_RS09400, MPAL_RS12580, rtcA, MPAL_RS13470, flpA, MPAL_RS13700, MPAL_RS13950, MPAL_RS13955
Mixed, incl. CheC-like family, and Alcohol dehydrogenase, iron-type, conserved site: MPAL_RS11235, MPAL_RS11240, MPAL_RS14735, ercA, MPAL_RS14740, MPAL_RS11260, MPAL_RS11265
Box C/D RNP complex, and Preribosome, large subunit precursor: rpl7ae, rlmE, MPAL_RS12580, flpA, MPAL_RS13700
Regulation of catabolic process, and GAF domain: MPAL_RS14180, MPAL_RS03620, MPAL_RS03625, MPAL_RS14250, MPAL_RS04555
Mixed, incl. Aldo/keto reductase family, and HTH ArsR-type DNA-binding domain: MPAL_RS00720, MPAL_RS14430, Mpal_1413, MPAL_RS08235, MPAL_RS11360, Mpal_2273
Mixed, incl. Archaeal-type flagellum, and MMPL family: MPAL_RS01120, MPAL_RS01125, MPAL_RS01130, MPAL_RS01480, MPAL_RS01660, MPAL_RS01665, MPAL_RS01670, MPAL_RS01675, MPAL_RS01685, MPAL_RS14275, MPAL_RS04650, MPAL_RS14280, MPAL_RS05285, MPAL_RS06010, MPAL_RS06020, MPAL_RS06025, MPAL_RS07530, MPAL_RS09235, MPAL_RS09265, MPAL_RS09270, arlJ, flaI, arlH, MPAL_RS09290, MPAL_RS09295, MPAL_RS09300, MPAL_RS09435, MPAL_RS09775, MPAL_RS11940, MPAL_RS11945, MPAL_RS11950, MPAL_RS11955, MPAL_RS11960, MPAL_RS11965, MPAL_RS11970, MPAL_RS11975
Mixed, incl. Archaeal-type flagellum, and MMPL family: MPAL_RS01120, MPAL_RS01125, MPAL_RS01130, MPAL_RS01480, MPAL_RS05285, MPAL_RS06010, MPAL_RS06020, MPAL_RS06025, MPAL_RS07530, MPAL_RS09235, MPAL_RS09265, MPAL_RS09270, arlJ, flaI, arlH, MPAL_RS09290, MPAL_RS09295, MPAL_RS09300, MPAL_RS09435, MPAL_RS11940, MPAL_RS11945, MPAL_RS11950, MPAL_RS11955, MPAL_RS11960, MPAL_RS11965, MPAL_RS11970, MPAL_RS11975
Mixed, incl. Archaeal-type flagellum, and MMPL family: MPAL_RS01120, MPAL_RS01125, MPAL_RS01130, MPAL_RS01480, MPAL_RS05285, MPAL_RS06010, MPAL_RS07530, MPAL_RS09235, MPAL_RS09265, MPAL_RS09270, arlJ, flaI, arlH, MPAL_RS09290, MPAL_RS09295, MPAL_RS09300, MPAL_RS09435, MPAL_RS11950, MPAL_RS11955, MPAL_RS11960, MPAL_RS11965, MPAL_RS11975
Mixed, incl. Archaeal-type flagellum, and Type II/IV secretion system protein: MPAL_RS07530, MPAL_RS09235, MPAL_RS09265, MPAL_RS09270, arlJ, flaI, arlH, MPAL_RS09290, MPAL_RS09295, MPAL_RS09300
Archaeal-type flagellum, and Type II/IV secretion system protein: arlJ, flaI, arlH, MPAL_RS09290, MPAL_RS09295
Cilium, and MMPL family: MPAL_RS01480, MPAL_RS05285, MPAL_RS06010, MPAL_RS11960, MPAL_RS11965, MPAL_RS11975
Mixed, incl. HIT-like superfamily, and Glutamine amidotransferase domain containing protein ChyE-like: MPAL_RS01660, MPAL_RS01665, MPAL_RS01670, MPAL_RS01675, MPAL_RS01685, MPAL_RS09775
Mixed, incl. Glutamate metabolic process, and Transcription regulator TrmB, N-terminal: Mpal_0046, MPAL_RS01375, MPAL_RS04675, MPAL_RS05170, hgcA, hgcB, MPAL_RS06015, MPAL_RS06130, MPAL_RS06415, MPAL_RS06420, MPAL_RS06435, encB, MPAL_RS06460, MPAL_RS06465, MPAL_RS06470, MPAL_RS06475, MPAL_RS06480, MPAL_RS06485, MPAL_RS07965, ftsA, MPAL_RS14565, MPAL_RS09095, MPAL_RS12365, MPAL_RS17110, MPAL_RS12775, MPAL_RS13505, MPAL_RS13510, MPAL_RS13515, MPAL_RS13520, MPAL_RS13530, MPAL_RS13535, MPAL_RS13540
Mixed, incl. Transcription regulator TrmB, N-terminal, and Cellular iron ion homeostasis: MPAL_RS01375, MPAL_RS05170, hgcA, hgcB, MPAL_RS06015, MPAL_RS06415, MPAL_RS06420, MPAL_RS06435, encB, MPAL_RS06460, MPAL_RS06465, MPAL_RS06470, MPAL_RS06475, MPAL_RS06480, MPAL_RS06485, MPAL_RS07965, ftsA, MPAL_RS14565, MPAL_RS12365, MPAL_RS12775
Mixed, incl. Transcription regulator TrmB, N-terminal, and acetyl-CoA catabolic process: MPAL_RS01375, MPAL_RS05170, hgcA, hgcB, MPAL_RS06015, MPAL_RS06415, MPAL_RS06420, MPAL_RS07965, ftsA, MPAL_RS14565, MPAL_RS12365, MPAL_RS12775
Transcription regulator TrmB, N-terminal, and Restriction endonuclease type IV, Mrr: MPAL_RS01375, MPAL_RS06015, MPAL_RS06415, MPAL_RS06420, MPAL_RS07965
Mixed, incl. acetyl-CoA catabolic process, and Flavin reductase like domain: MPAL_RS05170, hgcA, hgcB, MPAL_RS12365, MPAL_RS12775
Mixed, incl. 4Fe-4S binding domain, and Homocysteine biosynthesis enzyme, sulfur-incorporation: MPAL_RS06460, MPAL_RS06465, MPAL_RS06470, MPAL_RS06475, MPAL_RS06480
RIO kinase, and PIN domain: MPAL_RS03045, MPAL_RS05975, MPAL_RS13470, MPAL_RS13950, MPAL_RS13955
Mixed, incl. Glutamate biosynthesis, and GXGXG motif: MPAL_RS06130, MPAL_RS13505, MPAL_RS13510, MPAL_RS13515, MPAL_RS13520, MPAL_RS13530, MPAL_RS13535, MPAL_RS13540
Mixed, incl. Transporter activity, and Peptide transport: MPAL_RS13980, MPAL_RS15580, MPAL_RS00085, MPAL_RS16640, MPAL_RS03685, MPAL_RS03690, MPAL_RS03695, MPAL_RS03700, MPAL_RS03705, MPAL_RS16505, MPAL_RS14200, MPAL_RS04610, MPAL_RS04615, MPAL_RS05920, MPAL_RS06185, dacZ, MPAL_RS07220, MPAL_RS07225, MPAL_RS07345, MPAL_RS07350, MPAL_RS08180, MPAL_RS08185, MPAL_RS08195, MPAL_RS08200, MPAL_RS08205, MPAL_RS14535, MPAL_RS08215, MPAL_RS08220, kaiC, MPAL_RS08230, MPAL_RS08350, MPAL_RS08360, xerA, Mpal_1697, MPAL_RS08435, MPAL_RS09230, MPAL_RS09545, MPAL_RS09550, MPAL_RS09555, MPAL_RS09560, MPAL_RS09565, MPAL_RS09570, MPAL_RS14625, sppA, MPAL_RS10565, MPAL_RS12255, MPAL_RS12295, MPAL_RS13060
Mixed, incl. Solute-binding protein family 3/N-terminal domain of MltF, and Quorum sensing: MPAL_RS03685, MPAL_RS03690, MPAL_RS03695, MPAL_RS03700, MPAL_RS03705, MPAL_RS16505, MPAL_RS14200, MPAL_RS04610, MPAL_RS04615, MPAL_RS06185, MPAL_RS07220, MPAL_RS07225, MPAL_RS07345, MPAL_RS07350, MPAL_RS08180, MPAL_RS08185, MPAL_RS08195, MPAL_RS08200, MPAL_RS08205, MPAL_RS14535, MPAL_RS08215, MPAL_RS08220, kaiC, MPAL_RS08230, MPAL_RS08350, MPAL_RS08360, MPAL_RS09545, MPAL_RS09550, MPAL_RS09555, MPAL_RS09560, MPAL_RS09565, MPAL_RS09570, MPAL_RS14625, MPAL_RS10565, MPAL_RS12255
Mixed, incl. Solute-binding protein family 3/N-terminal domain of MltF, and Amino acid transport: MPAL_RS04610, MPAL_RS04615, MPAL_RS06185, MPAL_RS07345, MPAL_RS07350, MPAL_RS08180, MPAL_RS08185, MPAL_RS08195, MPAL_RS08200, MPAL_RS08205, MPAL_RS14535, MPAL_RS08215, MPAL_RS08220, kaiC, MPAL_RS08230, MPAL_RS08350, MPAL_RS08360, MPAL_RS09545, MPAL_RS09550, MPAL_RS09555, MPAL_RS09560, MPAL_RS09565, MPAL_RS09570, MPAL_RS14625, MPAL_RS10565, MPAL_RS12255
Mixed, incl. Amino acid transport, and Circadian clock protein KaiB-like: MPAL_RS04610, MPAL_RS04615, MPAL_RS06185, MPAL_RS07345, MPAL_RS07350, MPAL_RS08180, MPAL_RS08185, MPAL_RS08195, MPAL_RS08200, MPAL_RS08205, MPAL_RS14535, MPAL_RS08215, MPAL_RS08220, kaiC, MPAL_RS08230, MPAL_RS08350, MPAL_RS08360, MPAL_RS10565, MPAL_RS12255
Mixed, incl. Amino acid transport, and Circadian clock protein KaiB-like: MPAL_RS08180, MPAL_RS08185, MPAL_RS08195, MPAL_RS08200, MPAL_RS08205, MPAL_RS14535, MPAL_RS08215, MPAL_RS08220, kaiC, MPAL_RS08230, MPAL_RS08360, MPAL_RS10565, MPAL_RS12255
Amino acid transport, and Bacterial periplasmic substrate-binding proteins: MPAL_RS08195, MPAL_RS08200, MPAL_RS08205, MPAL_RS08230, MPAL_RS08360, MPAL_RS10565, MPAL_RS12255
Mixed, incl. Sugar (and other) transporter, and Isochorismatase-like: MPAL_RS04610, MPAL_RS04615, MPAL_RS06185, MPAL_RS07345, MPAL_RS07350, MPAL_RS08350
Mixed, incl. Bacterial extracellular solute-binding proteins, family 3, and Aminopeptidase: MPAL_RS09545, MPAL_RS09550, MPAL_RS09555, MPAL_RS09560, MPAL_RS09565, MPAL_RS09570
Peptide transport, and Latent infection - Other responses of Mtb to phagocytosis: MPAL_RS03685, MPAL_RS03690, MPAL_RS03695, MPAL_RS03700, MPAL_RS03705
Mixed, incl. AI-2E family transporter, and UspA: MPAL_RS13980, MPAL_RS15580, MPAL_RS00085, MPAL_RS16640, MPAL_RS05920, dacZ, xerA, Mpal_1697, MPAL_RS08435, MPAL_RS09230, sppA, MPAL_RS12295, MPAL_RS13060
Mixed, incl. Zinc-ribbon domain, and Diadenylate cyclase activity: MPAL_RS16640, dacZ, MPAL_RS09230, sppA, MPAL_RS13060
Mixed, incl. UspA, and Methyltransferase domain: MPAL_RS13980, MPAL_RS15580, MPAL_RS00085, MPAL_RS05920, Mpal_1697, MPAL_RS08435
Mixed, incl. Homeobox-like domain superfamily, and Peptide cross-linking: MPAL_RS01360, MPAL_RS01365, MPAL_RS01370, MPAL_RS03370, MPAL_RS14190, MPAL_RS04340, MPAL_RS06255, MPAL_RS06260, MPAL_RS06265, MPAL_RS06270, MPAL_RS06275, MPAL_RS07250, MPAL_RS07255, MPAL_RS07260, MPAL_RS14495, MPAL_RS08445, MPAL_RS11750
Homeobox-like domain superfamily, and Flavodoxin domain: MPAL_RS03370, MPAL_RS14190, MPAL_RS04340, MPAL_RS14495, MPAL_RS08445, MPAL_RS11750
Yip1 domain, and Peptide cross-linking: MPAL_RS06255, MPAL_RS06260, MPAL_RS06265, MPAL_RS06270, MPAL_RS06275
Mostly uncharacterized, incl. Nitroreductase family, and Motif C-terminal to PAS motifs (likely to contribute to PAS structural domain): MPAL_RS00850, MPAL_RS00865, MPAL_RS14050, MPAL_RS01135, MPAL_RS01140, mgtA, MPAL_RS01150, MPAL_RS02070, MPAL_RS02075, MPAL_RS05275, MPAL_RS05865, MPAL_RS06315, MPAL_RS06320, MPAL_RS06325, MPAL_RS06330, MPAL_RS06335, MPAL_RS06835, MPAL_RS16245, Mpal_1366, dndB, dndC, dndD, dndE, MPAL_RS06865, MPAL_RS06870, MPAL_RS06880, MPAL_RS06885, MPAL_RS06890, MPAL_RS07185, MPAL_RS08150, MPAL_RS08155, MPAL_RS08160, Mpal_1651, MPAL_RS09315, MPAL_RS09650, MPAL_RS12290, MPAL_RS12550, MPAL_RS14810, MPAL_RS12560
Mostly uncharacterized, incl. Nitroreductase family, and Motif C-terminal to PAS motifs (likely to contribute to PAS structural domain): MPAL_RS00850, MPAL_RS00865, MPAL_RS14050, MPAL_RS01135, MPAL_RS01140, mgtA, MPAL_RS01150, MPAL_RS02070, MPAL_RS02075, MPAL_RS05275, MPAL_RS05865, MPAL_RS06315, MPAL_RS06320, MPAL_RS06325, MPAL_RS06330, MPAL_RS06335, MPAL_RS06835, MPAL_RS16245, Mpal_1366, dndB, dndC, dndD, dndE, MPAL_RS06865, MPAL_RS06870, MPAL_RS06880, MPAL_RS06885, MPAL_RS06890, MPAL_RS07185, MPAL_RS09315, MPAL_RS09650, MPAL_RS12290
